Glutathione metabolism in Microvirga aerophila

Class: Sulfur metabolism. Proteins placed by automatic annotation (unreviewed entries).

Member: glutathione gamma-glutamate hydrolase (EC 3.4.19.13); gamma-glutamyltransferase (EC 2.3.2.2). Genes: MAE02_30870 (A0A512BTV2)
  an S-substituted glutathione + H2O = an S-substituted L-cysteinylglycine + L-glutamate [RHEA:59468]
  an N-terminal (5-L-glutamyl)-[peptide] + an alpha-amino acid = 5-L-glutamyl amino acid + an N-terminal L-alpha-aminoacyl-[peptide] [RHEA:23904]
  glutathione + H2O = L-cysteinylglycine + L-glutamate [RHEA:28807]
